EMBL GEMs Loktanella tamlensis DSM 26879: Carbohydrates and related molecules
Organism: Loktanella tamlensis DSM 26879
10 reactions and 8 genes.
The model file names no subsystems; reactions are grouped by the subsystem or pathway that their identifiers have in BiGG, VMH, KEGG or MetaCyc, so a group may be only a fragment of its pathway.

- H2O + NAD+ + Propanal => 2 H+ + NADH + Propionate (n-C3:0) in the cytosol. Aldehyde dehydrogenase  propanal  NAD, encoded by WP_090195336.1 or WP_090199236.1.
- H2O + NAD+ + Aminoacetaldehyde => Glycine + H+ + NADH in the cytosol. Aldehyde dehydrogenase  aminoacetaldehyde  NAD, encoded by WP_090195336.1 or WP_090199236.1.
- H2O + NAD+ + Hexanal => 2 H+ + Hexanoate (n-C6:0) + NADH in the cytosol. Aldehyde dehydrogenase  hexanal  NAD (EC 1.2.1.3, 1.2.1.36, 1.2.1.48), encoded by WP_090195336.1 or WP_090199236.1.
- H2O + Formamide => Formate + Ammonium in the cytosol. FORAMD (EC 3.5.1.49), encoded by WP_090201451.1.
- D Galactarate => H2O + 5 Dehydro 4 deoxy D glucarate in the cytosol. Galactarate dehydratase (EC 4.2.1.42), encoded by WP_090195471.1.
- 5 Dehydro 4 deoxy D glucarate => Pyruvate + 2 Hydroxy 3 oxopropanoate in the cytosol. 5 dehydro 4 deoxyglucarate aldolase (EC 4.1.2.20), no gene assigned.
- (R)-Glycerate + NAD+ <=> H+ + NADH + 2 Hydroxy 3 oxopropanoate in the cytosol. 2 hydroxy 3 oxopropionate reductase  NAD (EC 1.1.1, 1.1.1.60), encoded by WP_090199436.1.
- D-Glucarate => H2O + 5 Dehydro 4 deoxy D glucarate in the cytosol. Glucarate dehydratase (EC 4.2.1.40), encoded by WP_090200995.1.
- 2 H2O + Dextrin => 2 D-Glucose in the cytosol. Maltodextrin glucosidase  dextrin, encoded by WP_090196161.1.
- H+ + L-tartrate => CO2 + (R)-Glycerate in the cytosol. Tartrate decarboxylase (EC 4.1.1.73), encoded by WP_090195863.1.

Genes: WP_090195336.1, WP_090199236.1, WP_090201451.1, WP_090195471.1, WP_090200995.1, WP_090199436.1, WP_090196161.1, WP_090195863.1